Carbohydrate metabolism > gluconeogenesis
Dioscorea dumetorum, MapMan bin assignment (PLAZA 5.0)

Identifier: 3.10
Parent bin: Carbohydrate metabolism
Child terms with annotated genes: Carbohydrate metabolism > gluconeogenesis > phosphoenolpyruvate carboxykinase (1); Carbohydrate metabolism > gluconeogenesis > pyruvate orthophosphate dikinase activity (3); Carbohydrate metabolism > gluconeogenesis > cytosolic fructose-1,6-bisphosphatase (2)

Carbohydrate metabolism > gluconeogenesis > phosphoenolpyruvate carboxykinase (1):
DDU914G0103

Carbohydrate metabolism > gluconeogenesis > pyruvate orthophosphate dikinase activity (3):
DDU693G0561, DDU524G0190, DDU431G0010

Carbohydrate metabolism > gluconeogenesis > cytosolic fructose-1,6-bisphosphatase (2):
- DDU879G0567
- DDU889G0008
